Valine, leucine and isoleucine biosynthesis in Phascolarctobacterium sp. CAG:266 (metagenomic species pangenome msp_0594)
Subsystem of Gut microbiome atlas model msp_0594, a genome-scale metabolic model of Phascolarctobacterium sp. CAG:266 (metagenomic species pangenome msp_0594). It holds 13 reactions.
The model file names no subsystems; reactions are grouped by the subsystem or pathway that their identifiers have in BiGG, VMH, KEGG or MetaCyc, so a group may be only a fragment of its pathway.

1. rxn00735, EC 1.1.1.85
   NADH + CO2 + 2-Oxobutyrate <=> NAD + D-erythro-3-Methylmalate  (cytosol)

2. rxn02751
   H2O + Citraconate <=> D-erythro-3-Methylmalate  (cytosol)

3. L-Valine:pyruvate aminotransferase (rxn00904), EC 2.6.1.66
   Pyruvate + L-Valine <=> L-Alanine + 3-Methyl-2-oxobutanoate  (cytosol)

4. 3-Carboxy-3-hydroxy-4-methylpentanoate 3-methyl-2-oxobutanoate-lyase (rxn00902), EC 2.3.3.13, 4.1.3.12
   H2O + Acetyl-CoA + 3-Methyl-2-oxobutanoate => CoA + H+ + 2-Isopropylmalate  (cytosol)

5. 2-Isopropylmalate hydro-lyase (rxn02789), EC 4.2.1.33
   2-Isopropylmalate <=> H2O + 2-Isopropylmaleate  (cytosol)

6. 3-Isopropylmalate hydro-lyase (rxn02811), EC 4.2.1.33
   3-Isopropylmalate <=> H2O + 2-Isopropylmaleate  (cytosol)

7. (R)-2-Methylmalate hydro-lyase (rxn02749), EC 4.2.1.35
   D-Citramalate <=> H2O + Citraconate  (cytosol)

8. 3-Isopropylmalate:NAD+ oxidoreductase (rxn03062), EC 1.1.1.85
   NAD + 3-Isopropylmalate <=> NADH + H+ + 2-isopropyl-3-oxosuccinate  (cytosol)

9. (R)-2,3-Dihydroxy-3-methylbutanoate:NADP+ oxidoreductase (rxn03068), EC 1.1.1.86
   NADPH + H+ + 2-Oxo-3-hydroxyisovalerate => NADP + 2,3-Dihydroxy-isovalerate  (cytosol)

10. 2-aceto-2-hydroxybutanoate synthase (rxn08043), EC 4.1.3.18
   Pyruvate + H+ + 2-Oxobutyrate => CO2 + 2-Aceto-2-hydroxybutanoate  (cytosol)

11. (S)-2-Aceto-2-hydroxybutanoate:NADP+ oxidoreductase (isomerizing) (rxn03436), EC 1.1.1.86, 5.4.99.3
   2-Aceto-2-hydroxybutanoate <=> (R)-3-Hydroxy-3-methyl-2-oxopentanoate  (cytosol)

12. (R)-2,3-Dihydroxy-3-methylpentanoate:NADP+ oxidoreductase (rxn03435), EC 1.1.1.86
   NADPH + H+ + (R)-3-Hydroxy-3-methyl-2-oxopentanoate => NADP + 2,3-Dihydroxy-3-methylvalerate  (cytosol)

13. (R)-2,3-Dihydroxy-3-methylpentanoate hydro-lyase (rxn03437), EC 4.2.1.9
   2,3-Dihydroxy-3-methylvalerate => H2O + 3MOP  (cytosol)